Organism: Alteribacillus bidgolensis. Proteins placed by automatic annotation (unreviewed entries).

Member: acyl phosphate:glycerol-3-phosphate acyltransferase (EC 2.3.1.275). Genes: plsY (SAMN05216352_101186, A0A1G8C404)
  an acyl phosphate + sn-glycerol 3-phosphate = a 1-acyl-sn-glycero-3-phosphate + phosphate [RHEA:34075]
Member: phosphate acyltransferase (EC 2.3.1.274). Genes: plsX (SAMN05216352_103344, A0A1G8GDF5)
  a fatty acyl-[ACP] + phosphate = an acyl phosphate + holo-[ACP] [RHEA:42292]

Pathway: phospholipid metabolism (lipid metabolism) in Alteribacillus bidgolensis.
